# ABC transporters - Dictyoglomus thermophilum
KEGG pathway dth02010
Organism: Dictyoglomus thermophilum (Prokaryotes > Bacteria > Dictyoglomota > Dictyoglomus)
Derived from the reference map by orthology, which does not show that the pathway is active here.
Class: Environmental Information Processing > Membrane transport

## Interactions and regulation (reference wiring, genes placed by orthology)
  Key: -> activation, -| inhibition, => induced expression, =| repressed expression, --- binding, -+- dissociation, ..> indirect effect, -/- lost interaction, ... state change.
  Orthophosphate is linked to the complex of pstB + pstA + pstC + pstS (relation type not given)
  Lipopolysaccharide is linked to the complex of DICTH_0670 [lptB] + DICTH_1191 [lptG]/DICTH_1876 [lptG] (relation type not given)
  Maltose/Maltodextrin is linked to the complex of DICTH_0743 [msmX] + DICTH_0702 [malG] + DICTH_0701 [malF] + DICTH_0700 [malE] (relation type not given)
  Galactose oligosaccharide/Cyclomaltodextrin/Maltodextrin is linked to the complex of DICTH_0743 [msmX] + DICTH_0548 [ganQ] + DICTH_0549 [ganP] + DICTH_0550 [cycB] (relation type not given)
  L-Valine/L-Leucine/L-Isoleucine is linked to the complex of DICTH_0787 [livF] + DICTH_0786 [livG] + DICTH_0785 [livM] + DICTH_0784 [livH] + DICTH_0783 [livK] (relation type not given)
  Melibiose/Raffinose/Isomaltotriose is linked to DICTH_0743 [msmX] (relation type not given)
  Lactose/L-Arabinose is linked to DICTH_0382 [lacG] (relation type not given)
  Mannitol/D-Sorbitol is linked to DICTH_0743 [msmX] (relation type not given)
  Sucrose/Maltose/alpha,alpha-Trehalose is linked to DICTH_0743 [msmX] (relation type not given)
  Aldotetraouronic acid is linked to the complex of DICTH_0039 [lplC] + DICTH_0040 [lplB] + DICTH_0038 [lplA] (relation type not given)
  Oligopeptide is linked to the complex of DICTH_0504 [oppF] + DICTH_0503 [oppD] + DICTH_0502 [oppC] + DICTH_0501 [oppB] + DICTH_0500 [oppA] (relation type not given)
  Cellobiose is linked to DICTH_0743 [msmX] (relation type not given)
  alpha-1,5-L-Arabinobiose/alpha-1,5-L-Arabinotriose/alpha-1,5-L-Arabinotetraose is linked to DICTH_0743 [msmX] (relation type not given)
  Chitobiose is linked to DICTH_0743 [msmX] (relation type not given)
  D-Glucose/D-Mannose is linked to DICTH_0743 [msmX] (relation type not given)
  Adenosine/Inosine/Uridine is linked to the complex of DICTH_1024 [bmpA] + DICTH_1027 [nupC] + DICTH_1025 [nupA] + DICTH_1026 [nupB] (relation type not given)
  Zinc cation is linked to the complex of DICTH_1574 [znuC] + DICTH_1575 [znuB] + DICTH_1573 [znuA] (relation type not given)
  AI-2/D-Ribose/D-Xylose is linked to the complex of DICTH_0293 [rbsA]/DICTH_1535 [rbsA]/DICTH_1559 [rbsA] + DICTH_0294 [rbsC]/DICTH_1533 [rbsC]/DICTH_1558 [rbsC] + DICTH_0295 [rbsB]/DICTH_1534 [rbsB]/DICTH_1560 [rbsB] (relation type not given)
  Cobalt ion is linked to the complex of DICTH_1655 [cbiQ] + DICTH_1657 [cbiM] + DICTH_1654 [cbiO] + DICTH_1656 [cbiN] (relation type not given)
  Nickel is linked to the complex of DICTH_1655 [cbiQ] + DICTH_1657 [cbiM] + DICTH_1654 [cbiO] (relation type not given)
  Biotin is linked to DICTH_0494 [bioY] (relation type not given)
  D-Rhamnose is linked to the complex of DICTH_0297 [rhaT] + DICTH_0299 [rhaQ] + DICTH_0298 [rhaP] + rhaS (relation type not given)
  Biotin is linked to the complex of DICTH_0868 [ecfT] + DICTH_0866 [ecfA1] + DICTH_0494 [bioY] + DICTH_0867 [ecfA2] (relation type not given)

## Genes
  DICTH_0700: maltose ABC transporter, periplasmic maltose-binding protein [K10108]
  DICTH_0701: maltose ABC transporter, permease protein [K10109]
  DICTH_0702: maltose ABC transporter, permease protein [K10110]
  DICTH_0743: ABC-type sugar/spermidine/putrescine/iron/thiamine transport system, ATPase component [K10112; EC 7.5.2.-]
  DICTH_0550: maltose ABC transporter, periplasmic maltose-binding protein [K15770]
  DICTH_0549: MalF protein [K15771]
  DICTH_0548: maltose ABC transporter, permease protein [K15772]
  DICTH_0382: L-arabinose transport system permease protein AraQ [K10190]
  DICTH_0038: polysaccharide ABC transporter substrate-binding protein [K17318]
  DICTH_0040: transmembrane lipoprotein [K17319]
  DICTH_0039: transmembrane lipoprotein [K17320]
  DICTH_1024: basic membrane protein family protein [K07335]
  DICTH_1026: ABC sugar transporter, inner membrane subunit [K23535]
  DICTH_1027: sugar ABC transporter, permease protein [K23536]
  DICTH_1025: sugar transport ATP-binding protein [K23537]
  DICTH_0295: ABC sugar transporter, periplasmic ligand binding protein [K10439]
  DICTH_1534: sugar ABC transporter, periplasmic sugar-binding protein [K10439]
  DICTH_1560: ABC transporter sugar-binding protein [K10439]
  DICTH_0294: ribose transport system permease protein RbsC [K10440]
  DICTH_1533: ribose transport system permease protein RbsC [K10440]
  DICTH_1558: ribose transport system permease protein RbsC [K10440]
  DICTH_0293: ABC sugar transporter, ATPase subunit [K10441; EC 7.5.2.7]
  DICTH_1535: ribose transport ATP-binding protein RbsA [K10441; EC 7.5.2.7]
  DICTH_1559: ribose transport ATP-binding protein RbsA [K10441; EC 7.5.2.7]
  rhaS (DICTH_0296): rhamnose ABC transporter, rhamnose-binding protein [K10559]
  DICTH_0298: ribose transport system permease protein RbsC [K10560]
  DICTH_0299: ribose transport system permease protein RbsC [K10561]
  DICTH_0297: ribose transport ATP-binding protein RbsA [K10562; EC 7.5.2.-]
  pstS (DICTH_1933): phosphate ABC transporter, phosphate-binding protein PstS [K02040]
  pstC (DICTH_0371): phosphate ABC transporter, permease protein PstC [K02037]
  pstA (DICTH_0372): phosphate ABC transporter, permease protein PstA [K02038]
  pstB (DICTH_0373): phosphate ABC transporter, ATP-binding protein [K02036; EC 7.3.2.1]
  DICTH_0783: branched chain amino acid ABC transporter [K01999]
  DICTH_0784: branched-chain amino acid ABC transporter, permease protein [K01997]
  DICTH_0785: branched-chain amino acid ABC transporter, permease protein [K01998]
  DICTH_0786: high affinity branched-chain amino acid ABC transporter, ATP-binding protein [K01995]
  DICTH_0787: high affinity branched-chain amino acid ABC transporter, ATP-binding protein [K01996]
  DICTH_0500: oligopeptide ABC transporter, periplasmic oligopeptide-binding protein [K15580]
  DICTH_0501: oligopeptide ABC transporter, permease protein [K15581]
  DICTH_0502: oligopeptide ABC transporter, permease protein [K15582]
  DICTH_0503: oligopeptide ABC transporter, ATP-binding protein [K15583]
  DICTH_0504: oligopeptide ABC transporter, ATP-binding protein [K10823]
  DICTH_1573: cation ABC transporter, periplasmic cation-binding protein [K09815]
  DICTH_1575: manganese transport system membrane protein [K09816]
  DICTH_1574: high-affinity zinc uptake system ATP-binding protein ZnuC [K09817; EC 7.2.2.20]
  DICTH_1656: cobalamin biosynthesis protein [K02009]
  DICTH_1657: CbiM [K02007]
  DICTH_1655: cobalt transport protein, putative [K02008]
  DICTH_1654: ABC transporter, ATP-binding protein [K02006]
  DICTH_0494: BioY family protein [K03523]
  DICTH_0868: cobalt transport protein CbiQ [K16785]
  DICTH_0866: ABC-type cobalt transport system, ATPase component [K16786; EC 7.-.-.-]
  DICTH_0867: cobalt import ATP-binding protein CbiO 1 [K16787; EC 7.-.-.-]
  DICTH_1191: permease YjgP/YjgQ, putative [K11720]
  DICTH_1876: putative permease, YjgP/YjgQ family [K11720]
  DICTH_0670: ABC transporter ATP-binding protein [K06861; EC 7.5.2.5]
  DICTH_0667: ATP-binding protein of ABC transporter [K11085; EC 7.5.2.6]
  DICTH_0420: ABC transporter, ATP-binding/permease protein [K18889]
  DICTH_0510: ABC-type multidrug/protein/lipid transport system, ATPase component [K18889]
  DICTH_0421: ABC transporter, ATP-binding/permease protein [K18890]
  DICTH_0509: ABC-type multidrug/protein/lipid transport system, ATPase component [K18890]
  DICTH_0477: ABC transporter, ATP-binding protein [K18887]
  DICTH_0478: multidrug resistance ABC transporter [K18888]
